MapMan bin: Cellular respiration > oxidative phosphorylation > cytochrome c > CCM cytochrome c maturation system (system I) > CcmABC complex > ATP-binding component CcmA
Species: Brassica rapa
Database: MapMan bin assignment (PLAZA 5.0)
Identifier: 2.4.4.2.1.1
Parent bin: Cellular respiration > oxidative phosphorylation > cytochrome c > CCM cytochrome c maturation system (system I) > CcmABC complex

Genes assigned to this bin (1):
- BraA09t37194Z
